Clusters of the STRING functional association network
Organism: Coffea canephora

Mixed, incl. Protein MAINTENANCE OF MERISTEMS-like, and Glucosinolate biosynthesis: A0A068UX44, A0A068UXV2, A0A068UZV1, A0A068V216, A0A068V3N6, A0A068VAI2
Ethylene receptor activity, and Protein of unknown function (DUF778): A0A068TV52, A0A068U0U0, A0A068UCW2, A0A068UIA6, A0A068V472, A0A068V965, CcEIN4
Mixed, incl. G-box binding factor 1-like, bZIP domain, plant, and Protein MAINTENANCE OF MERISTEMS-like: A0A068U4U6, A0A068UG23, A0A068VAB0, A0A068VB70, A0A068VDR3
Mixed, incl. Plant self-incompatibility S1, and Xylanase inhibitor I-like: A0A068TRQ6, A0A068UBZ8, A0A068UC61, A0A068UEI3, A0A068VG38
Mixed, incl. E3 ubiquitin-protein ligase BOI-like, and Leucine Rich Repeat: A0A068TZ41, A0A068TZ78, A0A068UBV2, A0A068UFA5, A0A068UYV3
Mostly uncharacterized, incl. DUF3741-associated sequence motif, and Protein of unknown function DUF3527: A0A068TQ06, A0A068TS17, A0A068TSP5, A0A068TTX7, A0A068TUJ2, A0A068TUK1, A0A068TVH8, A0A068TWJ9, A0A068TYG1, A0A068TYU8, A0A068TZ02, A0A068TZC1, A0A068U093, A0A068U1E3, A0A068U3N6, A0A068U6A0, A0A068U6S5, A0A068U753, A0A068U8G8, A0A068UAP3, A0A068UAQ8, A0A068UC31, A0A068UCM3, A0A068UCV1, A0A068UE20, A0A068UEB7, A0A068UEI2, A0A068UEQ0, A0A068UEW4, A0A068UFT3, A0A068UG04, A0A068UHB2, A0A068UI36, A0A068UKB6, A0A068UKB7, A0A068UL65, A0A068ULF6, A0A068UNL1, A0A068USI7, A0A068UTB8, A0A068UWR6, A0A068UWX0, A0A068V321, A0A068V4W9, A0A068V8Z5, A0A068VAX4, A0A068VBF8, A0A068VED5, A0A068VFL1, A0A068VLU5
Mostly uncharacterized, incl. DUF3741-associated sequence motif, and Fantastic Four domain: A0A068TQ06, A0A068TS17, A0A068TSP5, A0A068TTX7, A0A068TUJ2, A0A068TUK1, A0A068TVH8, A0A068TWJ9, A0A068TYG1, A0A068TYU8, A0A068TZ02, A0A068U093, A0A068U1E3, A0A068U6A0, A0A068U6S5, A0A068U753, A0A068U8G8, A0A068UAQ8, A0A068UCM3, A0A068UCV1, A0A068UEB7, A0A068UEW4, A0A068UFT3, A0A068UHB2, A0A068UI36, A0A068UKB7, A0A068UL65, A0A068UNL1, A0A068V4W9, A0A068VAX4, A0A068VBF8, A0A068VED5, A0A068VFL1
Mixed, incl. Fantastic Four domain, and VQ motif: A0A068TQ06, A0A068TUJ2, A0A068TUK1, A0A068TVH8, A0A068TWJ9, A0A068TYG1, A0A068TYU8, A0A068TZ02, A0A068U6S5, A0A068U753, A0A068U8G8, A0A068UAQ8, A0A068UEW4, A0A068UFT3, A0A068UL65, A0A068UNL1, A0A068V4W9, A0A068VAX4, A0A068VED5, A0A068VFL1
Mixed, incl. Fantastic Four domain, and DUF3741-associated sequence motif: A0A068TQ06, A0A068TUJ2, A0A068TVH8, A0A068TWJ9, A0A068TYG1, A0A068TZ02, A0A068U6S5, A0A068U753, A0A068UAQ8, A0A068UEW4, A0A068UL65, A0A068UNL1, A0A068V4W9, A0A068VED5
Mixed, incl. Plant specific eukaryotic initiation factor 4B, and Protein of unknown function DUF863, plant: A0A068TWJ9, A0A068TYG1, A0A068TZ02, A0A068UNL1, A0A068VED5
Mixed, incl. Fantastic Four domain, and GROWING PLUS-END TRACKING 1/2: A0A068TUJ2, A0A068TVH8, A0A068U753, A0A068UAQ8, A0A068UEW4, A0A068V4W9
Mixed, incl. VQ motif-containing protein 15/22, and VQ motif-containing protein 5/9/14: A0A068TUK1, A0A068TYU8, A0A068U8G8, A0A068UFT3, A0A068VAX4, A0A068VFL1
Mixed, incl. DUF3741-associated sequence motif, and At4g28100-like: A0A068TS17, A0A068TSP5, A0A068TTX7, A0A068U093, A0A068U1E3, A0A068U6A0, A0A068UCM3, A0A068UCV1, A0A068UEB7, A0A068UHB2, A0A068UI36, A0A068UKB7, A0A068VBF8
Mixed, incl. Regulation of monopolar cell growth, and Interactor of constitutive active ROPs: A0A068U093, A0A068U6A0, A0A068UCV1, A0A068UHB2, A0A068UI36, A0A068UKB7, A0A068VBF8
Mixed, incl. At4g28100-like, and Protein of unknown function DUF3527: A0A068TS17, A0A068TSP5, A0A068TTX7, A0A068U1E3, A0A068UCM3, A0A068UEB7
Mostly uncharacterized, incl. DUF3741-associated sequence motif, and AT4G37440-like: A0A068TZC1, A0A068U3N6, A0A068UAP3, A0A068UC31, A0A068UE20, A0A068UEI2, A0A068UEQ0, A0A068UG04, A0A068UKB6, A0A068ULF6, A0A068USI7, A0A068UTB8, A0A068UWR6, A0A068UWX0, A0A068V321, A0A068V8Z5, A0A068VLU5
Mixed, incl. DUF3741-associated sequence motif, and Probable zinc-ribbon domain: A0A068TZC1, A0A068U3N6, A0A068UC31, A0A068UE20, A0A068UEI2, A0A068UEQ0, A0A068UG04, A0A068UKB6, A0A068ULF6, A0A068UWR6, A0A068V321, A0A068V8Z5
Mixed, incl. Protein of unknown function DUF3527, and PB1 domain: A0A068TZC1, A0A068UEQ0, A0A068ULF6, A0A068UWR6, A0A068V321
Mixed, incl. AT4G37440-like, and LIM-domain binding protein: A0A068UAP3, A0A068USI7, A0A068UTB8, A0A068UWX0, A0A068VLU5
Mostly uncharacterized, incl. Subfamily of SANT domain, and Zinc finger protein GIS3/ZFP5/ZFP6: A0A068TWM2, A0A068TZZ6, A0A068U284, A0A068U622, A0A068UH49, A0A068UIB2, A0A068UKY9, A0A068ULR5, A0A068UY26, A0A068V5F9, A0A068V7K1, A0A068VKH8
Mixed, incl. Subfamily of SANT domain, and Protein WVD2-like 7: A0A068TZZ6, A0A068U284, A0A068ULR5, A0A068UY26, A0A068V7K1, A0A068VKH8
Mixed, incl. Zinc finger protein GIS3/ZFP5/ZFP6, and Transcription factor AIB/MYC-like: A0A068TWM2, A0A068U622, A0A068UH49, A0A068UIB2, A0A068UKY9, A0A068V5F9
Mostly uncharacterized, incl. Zinc finger protein GIS3/ZFP5/ZFP6, and Inositol polyphosphate 5-phosphatase, plant: A0A068TLB3, A0A068TP07, A0A068TXL9, A0A068TY15, A0A068U120, A0A068U123, A0A068U4F2, A0A068UG98, A0A068US69, A0A068V085, A0A068V0H3
Mixed, incl. Zinc finger, RING-type, eukaryotic, and Tify domain binding domain: A0A068TLB3, A0A068TXL9, A0A068U120, A0A068UG98, A0A068US69
Mixed, incl. PGG domain, and Protein of unknown function DUF1635: A0A068TMP6, A0A068TU94, A0A068TVQ5, A0A068TW80, A0A068TWS7, A0A068TYI1, A0A068U167, A0A068U3H6, A0A068U415, A0A068U652, A0A068U839, A0A068U884, A0A068U8E9, A0A068U8F2, A0A068U8P2, A0A068U995, A0A068U9Q0, A0A068UER2, A0A068UFS5, A0A068UH99, A0A068UJR2, A0A068UJT4, A0A068UL79, A0A068UN22, A0A068USB4, A0A068USN0, A0A068USS8, A0A068UVU4, A0A068UYY4, A0A068UZZ2, A0A068V427, A0A068V4C8, A0A068V663, A0A068V9M7, A0A068VBR0, A0A068VDM0, A0A068VJT0, A0A068VMJ5
Mixed, incl. PGG domain, and Protein of unknown function DUF1635: A0A068TMP6, A0A068TU94, A0A068TW80, A0A068TWS7, A0A068U167, A0A068U3H6, A0A068U415, A0A068U839, A0A068U884, A0A068U8E9, A0A068U8F2, A0A068U8P2, A0A068U995, A0A068U9Q0, A0A068UER2, A0A068UFS5, A0A068UJT4, A0A068UL79, A0A068UN22, A0A068USN0, A0A068USS8, A0A068UVU4, A0A068UYY4, A0A068UZZ2, A0A068V427, A0A068V4C8, A0A068V663, A0A068V9M7, A0A068VBR0, A0A068VDM0, A0A068VJT0, A0A068VMJ5
Mostly uncharacterized, incl. Protein of unknown function DUF1635, and FAR1 DNA binding domain: A0A068TMP6, A0A068TU94, A0A068TW80, A0A068TWS7, A0A068U167, A0A068U415, A0A068U8E9, A0A068U8F2, A0A068U8P2, A0A068U9Q0, A0A068UER2, A0A068UFS5, A0A068UJT4, A0A068UL79, A0A068UN22, A0A068USN0, A0A068USS8, A0A068UVU4, A0A068UZZ2, A0A068V427, A0A068V4C8, A0A068V663, A0A068V9M7, A0A068VBR0, A0A068VDM0, A0A068VJT0, A0A068VMJ5
Mostly uncharacterized, incl. Protein of unknown function DUF1635, and RING-H2 finger protein ATL20-22-like: A0A068TU94, A0A068TW80, A0A068TWS7, A0A068U167, A0A068U8E9, A0A068U8F2, A0A068U9Q0, A0A068UFS5, A0A068UJT4, A0A068UL79, A0A068UN22, A0A068USN0, A0A068USS8, A0A068UVU4, A0A068V427, A0A068V4C8, A0A068V663, A0A068V9M7, A0A068VBR0, A0A068VJT0
Mixed, incl. Protein of unknown function DUF1635, and Toxin activity: A0A068TU94, A0A068TW80, A0A068TWS7, A0A068U167, A0A068U9Q0, A0A068UFS5, A0A068UL79, A0A068USN0, A0A068USS8, A0A068V427, A0A068V4C8, A0A068VJT0
Mixed, incl. Protein of unknown function DUF1635, and Protein BRANCHLESS TRICHOME-like: A0A068TWS7, A0A068U9Q0, A0A068UFS5, A0A068USN0, A0A068USS8, A0A068V427, A0A068VJT0
Mixed, incl. Primary meristem tissue development, and Ethylene-responsive protein kinase Le-CTR1: A0A068TPD9, A0A068TPH8, A0A068TSN4, A0A068TXL1, A0A068U6L0
Mixed, incl. Toxin activity, and Protein of unknown function DUF1635: A0A068TU94, A0A068TW80, A0A068U167, A0A068UL79, A0A068V4C8
Mixed, incl. Domain of unknown function DUF4219, and FAR1 DNA binding domain: A0A068U8E9, A0A068U8F2, A0A068UN22, A0A068UVU4, A0A068V663, A0A068V9M7
Mixed, incl. TNFR/NGFR cysteine-rich region, and QWRF family: A0A068TMP6, A0A068U415, A0A068U8P2, A0A068UER2, A0A068UZZ2, A0A068VDM0, A0A068VMJ5
Mostly uncharacterized, incl. Small auxin-up RNA, and F-box associated: A0A068TKN2, A0A068TKX1, A0A068TN53, A0A068TRX5, A0A068TV37, A0A068TVM7, A0A068TVR1, A0A068TWB2, A0A068TXG2, A0A068TY48, A0A068TZ95, A0A068U1G0, A0A068U1S4, A0A068U1S5, A0A068U1X5, A0A068U2W9, A0A068U816, A0A068U8K6, A0A068U8Z4, A0A068U9I6, A0A068UCE6, A0A068UCF4, A0A068UEE0, A0A068UEI5, A0A068UF69, A0A068UF77, A0A068UFM4, A0A068UFV7, A0A068UG10, A0A068UGV5, A0A068UIG1, A0A068UIW5, A0A068UKK5, A0A068UKN5, A0A068UKR8, A0A068UN77, A0A068UQV8, A0A068URD6, A0A068USA7, A0A068UVV0, A0A068UW78, A0A068UYN8, A0A068UYS2, A0A068UZQ4, A0A068V279, A0A068V2R1, A0A068V491, A0A068V8W3, A0A068V9M8, A0A068V9X2, A0A068VAZ4, A0A068VD87, A0A068VFY4, A0A068VGH6, A0A068VJL3, A0A068VM83
Mostly uncharacterized, incl. F-box associated, and Small auxin-up RNA: A0A068TKN2, A0A068TKX1, A0A068TRX5, A0A068TV37, A0A068TVM7, A0A068TVR1, A0A068TWB2, A0A068TXG2, A0A068TY48, A0A068TZ95, A0A068U1S4, A0A068U1S5, A0A068U1X5, A0A068U2W9, A0A068U816, A0A068U8K6, A0A068U8Z4, A0A068U9I6, A0A068UCE6, A0A068UEE0, A0A068UEI5, A0A068UF77, A0A068UFV7, A0A068UG10, A0A068UGV5, A0A068UIG1, A0A068UIW5, A0A068UKK5, A0A068UKN5, A0A068UN77, A0A068UQV8, A0A068URD6, A0A068UVV0, A0A068UYN8, A0A068UYS2, A0A068UZQ4, A0A068V279, A0A068V2R1, A0A068V491, A0A068V8W3, A0A068V9X2, A0A068VAZ4, A0A068VD87, A0A068VGH6, A0A068VJL3, A0A068VM83
Mostly uncharacterized, incl. Small auxin-up RNA, and Protein of unknown function DUF868, plant: A0A068TKX1, A0A068TRX5, A0A068TV37, A0A068TWB2, A0A068TXG2, A0A068TY48, A0A068TZ95, A0A068U1S4, A0A068U1S5, A0A068U1X5, A0A068U2W9, A0A068U8Z4, A0A068UCE6, A0A068UEE0, A0A068UEI5, A0A068UF77, A0A068UFV7, A0A068UG10, A0A068UGV5, A0A068UIG1, A0A068UKK5, A0A068UKN5, A0A068UN77, A0A068UQV8, A0A068UYN8, A0A068UZQ4, A0A068V2R1, A0A068V491, A0A068V8W3, A0A068VD87, A0A068VGH6, A0A068VJL3
Mostly uncharacterized, incl. Protein of unknown function DUF868, plant, and F-box protein SNE/GID2: A0A068TXG2, A0A068TY48, A0A068TZ95, A0A068U1S4, A0A068U1S5, A0A068U1X5, A0A068U2W9, A0A068U8Z4, A0A068UCE6, A0A068UEE0, A0A068UEI5, A0A068UF77, A0A068UGV5, A0A068UIG1, A0A068UKK5, A0A068UKN5, A0A068UN77, A0A068UQV8, A0A068V2R1, A0A068V491, A0A068V8W3, A0A068VD87, A0A068VGH6
Mostly uncharacterized, incl. F-box protein SNE/GID2, and Domain of unknown function DUF569: A0A068TXG2, A0A068TY48, A0A068U1S4, A0A068U2W9, A0A068U8Z4, A0A068UCE6, A0A068UEE0, A0A068UEI5, A0A068UF77, A0A068UGV5, A0A068UKK5, A0A068VGH6
Mixed, incl. F-box protein SNE/GID2, and Domain of unknown function DUF569: A0A068TY48, A0A068U8Z4, A0A068UEI5, A0A068UGV5, A0A068UKK5, A0A068VGH6
